Organism: Podarcis muralis. Proteins placed by automatic annotation (unreviewed entries).

Member: phosphatidate phosphatase (EC 3.1.3.4); diacylglycerol diphosphate phosphatase (EC 3.6.1.75); 2-lysophosphatidate phosphatase (EC 3.1.3.106). Genes: PLPP1 (A0A670JSA6)
  a 1,2-diacyl-sn-glycero-3-phosphate + H2O = a 1,2-diacyl-sn-glycerol + phosphate [RHEA:27429]
  sphing-4-enine 1-phosphate + H2O = sphing-4-enine + phosphate [RHEA:27518]
  1,2-di-(9Z-octadecenoyl)-sn-glycero-3-phosphate + H2O = 1,2-di-(9Z-octadecenoyl)-sn-glycerol + phosphate [RHEA:43244]
  an N-acylsphing-4-enine 1-phosphate + H2O = an N-acylsphing-4-enine + phosphate [RHEA:33743]
  (9Z)-octadecenoyl-sn-glycero-3-phosphate + H2O = (9Z-octadecenoyl)-glycerol + phosphate [RHEA:50884]
  a monoacyl-sn-glycero-3-phosphate + H2O = a monoacylglycerol + phosphate [RHEA:46736]
  1,2-dihexadecanoyl-sn-glycero-3-phosphate + H2O = 1,2-dihexadecanoyl-sn-glycerol + phosphate [RHEA:43236]
  N-(octanoyl)-sphing-4-enine-1-phosphate + H2O = N-octanoylsphing-4-enine + phosphate [RHEA:62040]
  N-(9Z-octadecenoyl)-ethanolamine phosphate + H2O = N-(9Z-octadecenoyl) ethanolamine + phosphate [RHEA:62160]
  1-(9Z-octadecenoyl)-sn-glycero-3-phosphate + H2O = 1-(9Z-octadecenoyl)-sn-glycerol + phosphate [RHEA:39835]
  a 1,2-diacyl-sn-glycerol 3-diphosphate + H2O = a 1,2-diacyl-sn-glycero-3-phosphate + phosphate + H(+) [RHEA:27449]
  a 1-acyl-sn-glycero-3-phosphate + H2O = a 1-acyl-sn-glycerol + phosphate [RHEA:33155]
  1-hexadecanoyl-2-(9Z-octadecenoyl)-sn-glycero-3-phosphate + H2O = 1-hexadecanoyl-2-(9Z-octadecenoyl)-sn-glycerol + phosphate [RHEA:41255]
Member: phosphatidate phosphatase (EC 3.1.3.4); diacylglycerol diphosphate phosphatase (EC 3.6.1.75); 2-lysophosphatidate phosphatase (EC 3.1.3.106). Genes: PLPP1 (A0A670JR68)
  a 1,2-diacyl-sn-glycero-3-phosphate + H2O = a 1,2-diacyl-sn-glycerol + phosphate [RHEA:27429]
  1,2-di-(9Z-octadecenoyl)-sn-glycero-3-phosphate + H2O = 1,2-di-(9Z-octadecenoyl)-sn-glycerol + phosphate [RHEA:43244]
  N-(9Z-octadecenoyl)-ethanolamine phosphate + H2O = N-(9Z-octadecenoyl) ethanolamine + phosphate [RHEA:62160]
  1,2-dihexadecanoyl-sn-glycero-3-phosphate + H2O = 1,2-dihexadecanoyl-sn-glycerol + phosphate [RHEA:43236]
  an N-acylsphing-4-enine 1-phosphate + H2O = an N-acylsphing-4-enine + phosphate [RHEA:33743]
  a monoacyl-sn-glycero-3-phosphate + H2O = a monoacylglycerol + phosphate [RHEA:46736]
  sphing-4-enine 1-phosphate + H2O = sphing-4-enine + phosphate [RHEA:27518]
  (9Z)-octadecenoyl-sn-glycero-3-phosphate + H2O = (9Z-octadecenoyl)-glycerol + phosphate [RHEA:50884]
  N-(octanoyl)-sphing-4-enine-1-phosphate + H2O = N-octanoylsphing-4-enine + phosphate [RHEA:62040]
  1-(9Z-octadecenoyl)-sn-glycero-3-phosphate + H2O = 1-(9Z-octadecenoyl)-sn-glycerol + phosphate [RHEA:39835]
  a 1,2-diacyl-sn-glycerol 3-diphosphate + H2O = a 1,2-diacyl-sn-glycero-3-phosphate + phosphate + H(+) [RHEA:27449]
  a 1-acyl-sn-glycero-3-phosphate + H2O = a 1-acyl-sn-glycerol + phosphate [RHEA:33155]
  1-hexadecanoyl-2-(9Z-octadecenoyl)-sn-glycero-3-phosphate + H2O = 1-hexadecanoyl-2-(9Z-octadecenoyl)-sn-glycerol + phosphate [RHEA:41255]
Other members. Genes: PLPP4 (A0A670IDP8), LPCAT2 (A0A670IYS5), LPCAT1 (A0A670J105), LPCAT4 (A0A670J6T2), PLPP5 (A0A670JBQ5)

Pathway: phospholipid metabolism (lipid metabolism) in Podarcis muralis.
